Organism: Putridiphycobacter roseus. Proteins placed by automatic annotation (unreviewed entries).

Sub-pathway: UDP-alpha-D-glucuronate from UDP-alpha-D-glucose
Step 1 of 1: UDP-glucose 6-dehydrogenase (EC 1.1.1.22). Genes: DNU06_01500 (A0A2W1NGB1)
  UDP-alpha-D-glucose + 2 NAD(+) + H2O = UDP-alpha-D-glucuronate + 2 NADH + 3 H(+) [RHEA:23596]

Pathway: UDP-alpha-D-glucuronate biosynthesis (nucleotide-sugar biosynthesis) in Putridiphycobacter roseus.
